A KEGG organism pathway
Organism: Natrinema pellirubrum (Prokaryotes > Archaea > Methanobacteriota > Natrinema)
Projected from a reference pathway through KEGG orthologs, so not all of it need apply to this organism.

[Reaction sequence 1]
Step 1: 5-Phospho-alpha-D-ribose 1-diphosphate <=> 1-(5-Phospho-D-ribosyl)-ATP. 1-(5-Phospho-D-ribosyl)-ATP + Diphosphate <=> ATP + 5-Phospho-alpha-D-ribose 1-diphosphate (R01071, EC 2.4.2.17). Catalysed by ATP phosphoribosyltransferase: Natpe_0117.
Step 2: 1-(5-Phospho-D-ribosyl)-ATP => Phosphoribosyl-AMP. 1-(5-Phospho-D-ribosyl)-ATP + H2O <=> Phosphoribosyl-AMP + Diphosphate (R04035, EC 3.6.1.31). Catalysed by phosphoribosyl-ATP pyrophosphohydrolase: Natpe_0270.
Step 3: Phosphoribosyl-AMP => 5-(5-Phospho-D-ribosylaminoformimino)-1-(5-phosphoribosyl)-imidazole-4-carboxamide. Phosphoribosyl-AMP + H2O <=> 5-(5-Phospho-D-ribosylaminoformimino)-1-(5-phosphoribosyl)-imidazole-4-carboxamide (R04037, EC 3.5.4.19). Catalysed by phosphoribosyl-AMP cyclohydrolase: Natpe_0085.
Step 4: 5-(5-Phospho-D-ribosylaminoformimino)-1-(5-phosphoribosyl)-imidazole-4-carboxamide <=> N-(5'-Phospho-D-1'-ribulosylformimino)-5-amino-1-(5''-phospho-D-ribosyl)-4-imidazolecarboxamide (R04640, EC 5.3.1.16). Catalysed by phosphoribosylformimino-5-aminoimidazole carboxamide ribotide isomerase: Natpe_0057.
Step 5: N-(5'-Phospho-D-1'-ribulosylformimino)-5-amino-1-(5''-phospho-D-ribosyl)-4-imidazolecarboxamide => D-erythro-1-(Imidazol-4-yl)glycerol 3-phosphate. N-(5'-Phospho-D-1'-ribulosylformimino)-5-amino-1-(5''-phospho-D-ribosyl)-4-imidazolecarboxamide + L-Glutamine <=> D-erythro-1-(Imidazol-4-yl)glycerol 3-phosphate + 1-(5'-Phosphoribosyl)-5-amino-4-imidazolecarboxamide + L-Glutamate (R04558, EC 4.3.2.10). Catalysed by imidazole glycerol-phosphate synthase subunit HisF: Natpe_2340; imidazole glycerol-phosphate synthase subunit HisH: Natpe_1038.
Step 6: D-erythro-1-(Imidazol-4-yl)glycerol 3-phosphate => 3-(Imidazol-4-yl)-2-oxopropyl phosphate. D-erythro-1-(Imidazol-4-yl)glycerol 3-phosphate <=> 3-(Imidazol-4-yl)-2-oxopropyl phosphate + H2O (R03457, EC 4.2.1.19). Catalysed by imidazoleglycerol-phosphate dehydratase: Natpe_0055.
Step 7: 3-(Imidazol-4-yl)-2-oxopropyl phosphate <=> L-Histidinol phosphate. L-Histidinol phosphate + 2-Oxoglutarate <=> 3-(Imidazol-4-yl)-2-oxopropyl phosphate + L-Glutamate (R03243, EC 2.6.1.9). Catalysed by histidinol-phosphate aminotransferase: Natpe_2228.
Step 8: L-Histidinol phosphate => L-Histidinol. L-Histidinol phosphate + H2O <=> L-Histidinol + Orthophosphate (R03013, EC 3.1.3.15). Catalysed by histidinol-phosphatase (PHP family): Natpe_2916.
Step 9: L-Histidinol => L-Histidinal. L-Histidinol + NAD+ <=> L-Histidinal + NADH + H+ (R03012, EC 1.1.1.23). Catalysed by histidinol dehydrogenase: Natpe_2260.
Step 10: L-Histidinal => L-Histidine. L-Histidinal + H2O + NAD+ <=> L-Histidine + NADH + H+ (R01163, EC 1.1.1.23). Catalysed by histidinol dehydrogenase: Natpe_2260.

[Further reactions]
  Imidazole-4-acetaldehyde => Imidazole-4-acetate. Imidazole-4-acetaldehyde + NAD+ + H2O <=> Imidazole-4-acetate + NADH + H+ (R04065, EC 1.2.1.3). Catalysed by aldehyde dehydrogenase (NAD+): Natpe_1565, Natpe_1760, Natpe_2488, Natpe_2879, Natpe_3585, Natpe_3590, Natpe_3620.

[Compounds on the reference map, across all species]
L-Glutamate; 2-Oxoglutarate; L-Aspartate; 5-Phospho-alpha-D-ribose 1-diphosphate; L-Histidine; Carnosine; Histamine; N-Formimino-L-glutamate; Urocanate; L-Histidinol; N-Formyl-L-aspartate; N-Formyl-L-glutamate; L-Histidinol phosphate; N(pi)-Methyl-L-histidine; beta-Alanyl-N(pi)-methyl-L-histidine; 3-(Imidazol-4-yl)-2-oxopropyl phosphate; L-Histidinal; 1-(5-Phospho-D-ribosyl)-ATP; Phosphoribosyl-AMP; Imidazole-4-acetate; Imidazol-5-yl-pyruvate; N-Formimino-L-aspartate; 4-Imidazolone-5-propanoate; 1-(5-Phosphoribosyl)imidazole-4-acetate; D-erythro-1-(Imidazol-4-yl)glycerol 3-phosphate; 1-(5'-Phosphoribosyl)-5-amino-4-imidazolecarboxamide; 5-(5-Phospho-D-ribosylaminoformimino)-1-(5-phosphoribosyl)-imidazole-4-carboxamide; N-(5'-Phospho-D-1'-ribulosylformimino)-5-amino-1-(5''-phospho-D-ribosyl)-4-imidazolecarboxamide; N-Methylhistamine; Imidazole-4-acetaldehyde; (1-Ribosylimidazole)-4-acetate; 4-Imidazolone-5-acetate; 4-(beta-Acetylaminoethyl)imidazole; Hydantoin-5-propionate; Imidazole lactate; Ergothioneine; Thiourocanic acid; 4-Oxoglutaramate; Hercynine; Methylimidazole acetaldehyde; Methylimidazoleacetic acid; N-Carbamyl-L-glutamate; Isoglutamine; Formylisoglutamine; Dihydrourocanate; S-(Hercyn-2-yl)-L-cysteine S-oxide; gamma-L-Glutamyl-S-(hercyn-2-yl)-L-cysteine S-oxide

The pathway described above: Histidine metabolism - Natrinema pellirubrum
KEGG pathway npe00340
Class: Metabolism > Amino acid metabolism

[Modules complete in this genome]
  Histidine biosynthesis, PRPP => histidine (M00026)

[Related pathways]
  Pentose phosphate pathway; Purine metabolism; Alanine, aspartate and glutamate metabolism
